Na+-translocating Fd:NADH oxidoreductase in Thermanaerosceptrum fracticalcis DRI-13

Genome GCF_000746025.2 (Clostridia); 2 of 6 orthologous groups present.

- RnfB, Na+-translocating ferredoxin:NAD+ oxidoreductase RNF, RnfB subunit (COG2878; EC 7.2.1.2): BR63_RS10005 (WP_081908106.1, 67 aa)
  2 reduced [2Fe-2S]-[ferredoxin] + Na(+)(in) + NAD(+) + H(+) = 2 oxidized [2Fe-2S]-[ferredoxin] + Na(+)(out) + NADH
- RnfC, Na+-translocating ferredoxin:NAD+ oxidoreductase  RNF, RnfC subunit (COG4656; EC 7.2.1.2): BR63_RS02795 (WP_034421697.1, 295 aa), BR63_RS18175 (WP_034420505.1, 438 aa)
  2 reduced [2Fe-2S]-[ferredoxin] + Na(+)(in) + NAD(+) + H(+) = 2 oxidized [2Fe-2S]-[ferredoxin] + Na(+)(out) + NADH
Not found in this genome: RnfA (COG4657), RnfD (COG4658), RnfE (COG4660), RnfG (COG4659)
